Osmoregulated periplasmic glucan (OPG) biosynthesis in Pannonibacter indicus

Class: Glycan metabolism. Proteins placed by automatic annotation (unreviewed entries).

Other members. Genes: Ga0061067_10671 (A0A0K6I103), Ga0061067_11478 (A0A0K6I9F6)
